A KEGG organism pathway
Organism: Amycolatopsis nalaikhensis (Prokaryotes > Bacteria > Actinomycetota > Amycolatopsis)
Genes are placed on KEGG's reference pathway by orthology. The organism may not use every step.
Only part of this genome's gene assignments is listed here.

Reaction sequence 1 (genes listed for only part of it):
1) D-Glucose 1-phosphate => dTDP-glucose. dTTP + D-Glucose 1-phosphate <=> Diphosphate + dTDP-glucose (R02328, EC 2.7.7.24). Catalysed by glucose-1-phosphate thymidylyltransferase: rfbA (QP939_09505).
2) dTDP-glucose => dTDP-4-oxo-6-deoxy-D-glucose. dTDP-glucose <=> dTDP-4-oxo-6-deoxy-D-glucose + H2O (R06513, EC 4.2.1.46). Catalysed by dTDP-glucose 4,6-dehydratase: rfbB (QP939_07515).
3) dTDP-4-oxo-6-deoxy-D-glucose => dTDP-4-dehydro-beta-L-rhamnose. Reaction R06514.
4) dTDP-4-dehydro-beta-L-rhamnose => dTDP-L-rhamnose. dTDP-L-rhamnose + NADP+ <=> dTDP-4-dehydro-beta-L-rhamnose + NADPH + H+ (R02777, EC 1.1.1.133). Catalysed by dTDP-4-dehydrorhamnose reductase: rfbD (QP939_07510).

Further reactions:
dTDP-3-methyl-4-oxo-2,6-dideoxy-D-glucose <=> dTDP-3-methyl-4-oxo-2,6-dideoxy-L-allose (R08934, EC 5.1.3.-). Catalysed by 5-epimerase: rfbC (QP939_22775).
dTDP-4-oxo-2,6-dideoxy-D-allose <=> dTDP-4-oxo-2,6-dideoxy-L-mannose (R06433, EC 5.1.3.-). Catalysed by 5-epimerase: rfbC.
dTDP-3-N,N-dimethylamino-2,3,6-trideoxy-4-keto-D-glucose <=> dTDP-3-N,N-dimethylamino-4-oxo-2,3,6-trideoxy-L-allose (R11046, EC 5.1.3.-). Catalysed by 5-epimerase: rfbC.
dTDP-3-methyl-4-oxo-alpha-D-ribopyranose <=> dTDP-madurosamine (R11467). Catalysed by aminotransferase: QP939_27995.

Name of this pathway: Polyketide sugar unit biosynthesis - Amycolatopsis nalaikhensis
KEGG pathway anw00523
Class: Metabolism > Metabolism of terpenoids and polyketides

Modules complete in this genome:
dTDP-L-Rha biosynthesis, Glc-1P => dTDP-L-Rha (M00793)
